Organism: Hufsiella ginkgonis. Proteins placed by automatic annotation (unreviewed entries).

Member: apolipoprotein N-acyltransferase (EC 2.3.1.269). Genes: lnt (GS398_03640, A0A7K1XU99)
  N-terminal S-1,2-diacyl-sn-glyceryl-L-cysteinyl-[lipoprotein] + a glycerophospholipid = N-acyl-S-1,2-diacyl-sn-glyceryl-L-cysteinyl-[lipoprotein] + a 2-acyl-sn-glycero-3-phospholipid + H(+) [RHEA:48228]

Pathway: lipoprotein biosynthesis (N-acyl transfer) (protein modification) in Hufsiella ginkgonis.
